Organism: Agrobacterium tumefaciens. Proteins placed by automatic annotation (unreviewed entries).

Sub-pathway: 2-dehydro-3-deoxy-D-gluconate from pectin
Step 4 of 5: 5-dehydro-4-deoxy-D-glucuronate isomerase (EC 5.3.1.17). Genes: kduI (RU07_07110, A0A0D0L2G3)
  5-dehydro-4-deoxy-D-glucuronate = 3-deoxy-D-glycero-2,5-hexodiulosonate [RHEA:23896]

Pathway: pectin degradation (glycan metabolism) in Agrobacterium tumefaciens.
